A KEGG organism pathway
Organism: Lacrimispora xylanolytica (Prokaryotes > Bacteria > Clostridia > Lacrimispora)
Projected from a reference pathway through KEGG orthologs, so not all of it need apply to this organism.

Genes
  cysE (OW255_18870): serine O-acetyltransferase [K00640; EC 2.3.1.30]

Name of this pathway: Exopolysaccharide biosynthesis - Lacrimispora xylanolytica
KEGG pathway lxa00543
Class: Metabolism > Glycan biosynthesis and metabolism

Extracellular polysaccharides or exopolysaccharides (EPS) are diverse macromolecules synthesized by microorganisms and secreted into the surrounding environment. Major parts of biofilms for bacterial communities are formed by exopolysaccharides, such as colonic acid, alginate, Psl polysaccharide, poly-N-acetyl-glucosamine and vibrio polysaccharide. Other examples of EPSs include amylovoran and stewartan in plant-pathogenic bacteria, as well as industrially used xanthan.
